Gut microbiome atlas model msp_1407: Phenylalanine, tyrosine and tryptophan biosynthesis
Organism: unclassified Lachnospiraceae (metagenomic species pangenome msp_1407)
18 reactions.
The model file names no subsystems; reactions are grouped by the subsystem or pathway that their identifiers have in BiGG, VMH, KEGG or MetaCyc, so a group may be only a fragment of its pathway.

- L-Serine + indol => H2O + L-Tryptophan in the cytosol. L-Serine hydro-lyase (adding indoleglycerol-phosphate) (EC 4.2.1.20), no gene assigned.
- H+ + Pretyrosine => H2O + CO2 + L-Phenylalanine in the cytosol. L-Arogenate hydro-lyase (decarboxylating) (EC 4.2.1.51, 4.2.1.91), no gene assigned.
- H2O + Phosphoenolpyruvate + D-Erythrose4-phosphate => Phosphate + H+ + DAHP in the cytosol. Phosphoenolpyruvate:D-erythrose-4-phosphate (EC 2.5.1.54, 4.1.2.15), no gene assigned.
- DAHP => Phosphate + H+ + 5-Dehydroquinate in the cytosol. 2-Dehydro-3-deoxy-D-arabino-heptonate 7-phosphate phosphate-lyase (EC 4.2.3.4, 4.6.1.3), no gene assigned.
- 5-Dehydroquinate => H2O + 3-Dehydroshikimate in the cytosol. 3-Dehydroquinate hydro-lyase (EC 4.2.1.10), no gene assigned.
- NADP + Shikimate <=> NADPH + H+ + 3-Dehydroshikimate in the cytosol. Shikimate:NADP+ 5-oxidoreductase (EC 1.1.1.25, 1.1.1.282), no gene assigned.
- Glyceraldehyde3-phosphate + indol => Indoleglycerol phosphate in the cytosol. (1S,2R)-1-C-(indol-3-yl)glycerol 3-phosphate (EC 4.1.2.8, 4.2.1.20), no gene assigned.
- ATP + Shikimate => ADP + 3-phosphoshikimate in the cytosol. ATP:shikimate 3-phosphotransferase (EC 2.7.1.71), no gene assigned.
- Phosphoenolpyruvate + 3-phosphoshikimate <=> Phosphate + H+ + 5-O--1-Carboxyvinyl-3-phosphoshikimate in the cytosol. Phosphoenolpyruvate:3-phosphoshikimate (EC 2.5.1.19), no gene assigned.
- 5-O--1-Carboxyvinyl-3-phosphoshikimate => Phosphate + H+ + Chorismate in the cytosol. 5-O-(1-Carboxyvinyl)-3-phosphoshikimate phosphate-lyase (EC 4.2.3.5), no gene assigned.
- NH3 + Chorismate => H2O + Pyruvate + H+ + Anthranilate in the cytosol. Chorismate pyruvate-lyase (amino-accepting) (EC 4.1.3.27), no gene assigned.
- Anthranilate + PRPP => PPi + N-5-phosphoribosyl-anthranilate in the cytosol. N-(5-Phospho-D-ribosyl)anthranilate:pyrophosphate (EC 2.4.2.18), no gene assigned.
- N-5-phosphoribosyl-anthranilate <=> 1-(2-carboxyphenylamino)-1-deoxyribulose 5-phosphate in the cytosol. N-(5-Phospho-beta-D-ribosyl)anthranilate ketol-isomerase (EC 5.3.1.24), no gene assigned.
- H+ + 1-(2-carboxyphenylamino)-1-deoxyribulose 5-phosphate => H2O + CO2 + Indoleglycerol phosphate in the cytosol. 1-(2-Carboxyphenylamino)-1-deoxy-D-ribulose-5-phosphate (EC 4.1.1.48), no gene assigned.
- L-Glutamine + Chorismate => Pyruvate + L-Glutamate + H+ + Anthranilate in the cytosol. Chorismate pyruvate-lyase (amino-accepting) (EC 4.1.3.27), no gene assigned.
- Chorismate => Prephenate in the cytosol. Chorismate pyruvatemutase (EC 5.4.99.5), no gene assigned.
- H+ + Prephenate => H2O + CO2 + Phenylpyruvate in the cytosol. Prephenate hydro-lyase (decarboxylating) (EC 4.2.1.51, 4.2.1.91), no gene assigned.
- NAD + Prephenate => NADH + CO2 + p-hydroxyphenylpyruvate in the cytosol. Prephenate:NAD+ oxidoreductase(decarboxylating) (EC 1.3.1.12, 1.3.1.43, 1.3.1.52), no gene assigned.